Organism: Setaria italica
Source: MapMan bin assignment (PLAZA 5.0)

Subgroup 1 (9):
Seita.1G002500, Seita.2G129300, Seita.3G163700, Seita.3G283900, Seita.4G010900, Seita.7G110500, Seita.9G002600, Seita.9G231400, Seita.9G543300

Subgroup 2 (3):
Seita.4G040000, Seita.1G341200, Seita.2G217300

Subgroup 3 (3):
Seita.2G409100, Seita.9G394200, Seita.9G316900

MapMan bin: Protein homeostasis > protein quality control > Hsp60 chaperone system
Identifier: 19.1.7
Parent bin: Protein homeostasis > protein quality control
Child terms with annotated genes: Protein homeostasis > protein quality control > Hsp60 chaperone system > chaperone (Hsp60) (9); Protein homeostasis > protein quality control > Hsp60 chaperone system > Hsp60-co-chaperone (Hsp20) (3); Protein homeostasis > protein quality control > Hsp60 chaperone system > Hsp60-co-chaperone (Hsp10) (3)
